Valine, leucine, and isoleucine metabolism in Agrobacterium albertimagni AOL15
Subsystem of EMBL GEMs Agrobacterium albertimagni AOL15, a genome-scale metabolic model of Agrobacterium albertimagni AOL15. It holds 16 reactions and 16 genes.
The model file names no subsystems; reactions are grouped by the subsystem or pathway that their identifiers have in BiGG, VMH, KEGG or MetaCyc, so a group may be only a fragment of its pathway.

1. Acetolactate synthase (ACLS), EC 2.2.1.6
   H+ + 2 Pyruvate -> (S)-2-Acetolactate + CO2  (cytosol)
   Genes: WP_006725998.1 and WP_040299929.1

2. Ketol-acid reductoisomerase (2,3-dihydroxy-3-methylbutanoate) (KARA1), EC 1.1.1.86
   (R)-2,3-Dihydroxy-3-methylbutanoate + NADP+ <-> (S)-2-Acetolactate + H+ + NADPH  (cytosol)
   Genes: WP_006726017.1

3. Dihydroxy-acid dehydratase (2,3-dihydroxy-3-methylbutanoate) (DHAD1), EC 4.2.1.9
   (R)-2,3-Dihydroxy-3-methylbutanoate -> 3-Methyl-2-oxobutanoate + H2O  (cytosol)
   Genes: WP_006724249.1 or WP_006724423.1 or WP_006728198.1 or WP_006728650.1

4. 2-isopropylmalate synthase (IPPS), EC 2.3.3.13
   3-Methyl-2-oxobutanoate + Acetyl-CoA + H2O -> 3-Carboxy-3-hydroxy-4-methylpentanoate + CoA + H+  (cytosol)
   Genes: WP_006725651.1 or WP_006727405.1

5. 2-isopropylmalate hydratase (IPPMIb), EC 4.2.1.33
   2-Isopropylmaleate + H2O <-> 3-Carboxy-3-hydroxy-4-methylpentanoate  (cytosol)
   Genes: WP_006724281.1 or (WP_006724281.1 and WP_006724310.1)

6. Valine transaminase (VALTA), EC 2.6.1.6
   2-Oxoglutarate + L-Valine <-> 3-Methyl-2-oxobutanoate + L-Glutamate  (cytosol)
   Genes: WP_006726432.1 or WP_006726681.1

7. Isoleucine transaminase (ILETA), EC 2.6.1.42
   2-Oxoglutarate + L-Isoleucine <-> (S)-3-Methyl-2-oxopentanoate + L-Glutamate  (cytosol)
   Genes: WP_006726432.1 or WP_006726681.1

8. Leucine transaminase (LEUTA), EC 2.6.1.67
   2-Oxoglutarate + L-Leucine <-> 4-Methyl-2-oxopentanoate + L-Glutamate  (cytosol)
   Genes: WP_006726432.1

9. Leucine transaminase (irreversible) (LEUTAi), EC 2.6.1.67
   4-Methyl-2-oxopentanoate + L-Glutamate -> 2-Oxoglutarate + L-Leucine  (cytosol)
   Genes: WP_006726681.1

10. 3-isopropylmalate dehydrogenase (IPMD), EC 1.1.1.85
   3-Carboxy-2-hydroxy-4-methylpentanoate + NAD+ -> 3-Carboxy-4-methyl-2-oxopentanoate + H+ + NADH  (cytosol)
   Genes: WP_006724312.1

11. 2-Oxo-4-methyl-3-carboxypentanoate decarboxylation (OMCDC), EC 1.1.1.85
   3-Carboxy-4-methyl-2-oxopentanoate + H+ -> 4-Methyl-2-oxopentanoate + CO2  (cytosol)
   Genes: none (spontaneous)

12. 3-isopropylmalate dehydratase (IPPMIa), EC 4.2.1.33
   3-Carboxy-2-hydroxy-4-methylpentanoate <-> 2-Isopropylmaleate + H2O  (cytosol)
   Genes: WP_006724281.1 or (WP_006724281.1 and WP_006724310.1)

13. L-threonine deaminase (THRD_L), EC 4.3.1.19
   L-Threonine -> 2-Oxobutanoate + Ammonium  (cytosol)
   Genes: WP_006724311.1 or WP_006728615.1

14. 2-aceto-2-hydroxybutanoate synthase (ACHBS), EC 2.2.1.6
   2-Oxobutanoate + H+ + Pyruvate -> (S)-2-Aceto-2-hydroxybutanoate + CO2  (cytosol)
   Genes: WP_006725998.1 and WP_040299929.1

15. Ketol-acid reductoisomerase (2-Acetolactate) (KARA2), EC 1.1.1.86
   (S)-2-Aceto-2-hydroxybutanoate + H+ + NADPH <-> (R)-2,3-Dihydroxy-3-methylpentanoate + NADP+  (cytosol)
   Genes: WP_006726017.1

16. Dihydroxy-acid dehydratase (2,3-dihydroxy-3-methylpentanoate) (DHAD2), EC 4.2.1.9
   (R)-2,3-Dihydroxy-3-methylpentanoate -> (S)-3-Methyl-2-oxopentanoate + H2O  (cytosol)
   Genes: WP_006724249.1 or WP_006724423.1 or WP_006728198.1 or WP_006728650.1